Glycolysis in Streptococcus constellatus subsp. pharyngis SK1060 = CCUG 46377

Class: Carbohydrate degradation. Proteins placed by automatic annotation (unreviewed entries).

Sub-pathway: D-glyceraldehyde 3-phosphate and glycerone phosphate from D-glucose
Step 2 of 4: glucose-6-phosphate isomerase (EC 5.3.1.9). Genes: pgi (ANG5_0313, F9P9L6)
  alpha-D-glucose 6-phosphate = beta-D-fructose 6-phosphate [RHEA:11816]
Step 3 of 4: 6-phosphofructokinase (EC 2.7.1.11). Genes: pfkA (ANG5_0124, U2XV37)
  beta-D-fructose 6-phosphate + ATP = beta-D-fructose 1,6-bisphosphate + ADP + H(+) [RHEA:16109]

Sub-pathway: D-glyceraldehyde 3-phosphate from glycerone phosphate
Step 1 of 1: triose-phosphate isomerase (EC 5.3.1.1). Genes: tpiA (ANG5_0814, F9P8F0), ANG5_1393 (U2YCE2)
  D-glyceraldehyde 3-phosphate = dihydroxyacetone phosphate [RHEA:18585]

Sub-pathway: pyruvate from D-glyceraldehyde 3-phosphate
Step 2 of 5: phosphoglycerate kinase (EC 2.7.2.3). Genes: pgk (ANG5_1458, F9P816)
  (2R)-3-phosphoglycerate + ATP = (2R)-3-phospho-glyceroyl phosphate + ADP [RHEA:14801]
Step 3 of 5: phosphoglycerate mutase (2,3-diphosphoglycerate-dependent) (EC 5.4.2.11); phosphoglycerate mutase (2,3-diphosphoglycerate-independent) (EC 5.4.2.12). Genes: gpmA (ANG5_1849, F9P703)
  (2R)-2-phosphoglycerate = (2R)-3-phosphoglycerate [RHEA:15901]
Step 4 of 5: phosphopyruvate hydratase (EC 4.2.1.11). Genes: eno (ANG5_1142, F9P6C1)
  (2R)-2-phosphoglycerate = phosphoenolpyruvate + H2O [RHEA:10164]
Step 5 of 5: pyruvate kinase (EC 2.7.1.40). Genes: ANG5_0123 (F9P5H3)
  pyruvate + ATP = phosphoenolpyruvate + ADP + H(+) [RHEA:18157]
